Pathway: Phenylalanine, tyrosine and tryptophan biosynthesis - Thermoleptolyngbya oregonensis
KEGG pathway tog00400
Organism: Thermoleptolyngbya oregonensis (Prokaryotes > Bacteria > Cyanobacteriota > Thermoleptolyngbya)
Derived from the reference map by orthology, which does not show that the pathway is active here.
Class: Metabolism > Amino acid metabolism

[Tryptophan biosynthesis, chorismate => tryptophan (module M00023, complete in this genome)]
1. Chorismate => Anthranilate. Chorismate + Ammonia <=> Anthranilate + Pyruvate + H2O (R00985, EC 4.1.3.27). Catalysed by anthranilate synthase component I: HNI00_19350; anthranilate synthase component II: HNI00_09755. Alternatively: Chorismate + L-Glutamine <=> Anthranilate + Pyruvate + L-Glutamate (R00986, EC 4.1.3.27). Catalysed by anthranilate synthase component I: HNI00_19350; anthranilate synthase component II: HNI00_09755.
2. Anthranilate <=> N-(5-Phospho-D-ribosyl)anthranilate. N-(5-Phospho-D-ribosyl)anthranilate + Diphosphate <=> Anthranilate + 5-Phospho-alpha-D-ribose 1-diphosphate (R01073, EC 2.4.2.18). Catalysed by anthranilate phosphoribosyltransferase: trpD (HNI00_16560).
3. N-(5-Phospho-D-ribosyl)anthranilate <=> 1-(2-Carboxyphenylamino)-1-deoxy-D-ribulose 5-phosphate (R03509, EC 5.3.1.24). Catalysed by phosphoribosylanthranilate isomerase: HNI00_02880.
4. 1-(2-Carboxyphenylamino)-1-deoxy-D-ribulose 5-phosphate <=> Indoleglycerol phosphate. 1-(2-Carboxyphenylamino)-1-deoxy-D-ribulose 5-phosphate <=> Indoleglycerol phosphate + CO2 + H2O (R03508, EC 4.1.1.48). Catalysed by indole-3-glycerol phosphate synthase: trpC (HNI00_19000).
5. Indoleglycerol phosphate <=> L-Tryptophan. L-Serine + Indoleglycerol phosphate <=> L-Tryptophan + D-Glyceraldehyde 3-phosphate + H2O (R02722, EC 4.2.1.20). Catalysed by tryptophan synthase alpha chain: trpA (HNI00_04490); tryptophan synthase beta chain: trpB (HNI00_13980).

[Shikimate pathway, phosphoenolpyruvate + erythrose-4P => chorismate (module M00022, partly present)]
1. Phosphoenolpyruvate + D-Erythrose 4-phosphate => 2-Dehydro-3-deoxy-D-arabino-heptonate 7-phosphate. Phosphoenolpyruvate + D-Erythrose 4-phosphate + H2O <=> 2-Dehydro-3-deoxy-D-arabino-heptonate 7-phosphate + Orthophosphate (R01826, EC 2.5.1.54). Catalysed by 3-deoxy-7-phosphoheptulonate synthase: aroF (HNI00_08425), aroF (HNI00_11360).
2. 2-Dehydro-3-deoxy-D-arabino-heptonate 7-phosphate => 3-Dehydroquinate. 2-Dehydro-3-deoxy-D-arabino-heptonate 7-phosphate <=> 3-Dehydroquinate + Orthophosphate (R03083, EC 4.2.3.4). Catalysed by 3-dehydroquinate synthase: HNI00_15640.
3. 3-Dehydroquinate <=> 3-Dehydroshikimate. 3-Dehydroquinate <=> 3-Dehydroshikimate + H2O (R03084, EC 4.2.1.10). Catalysed by 3-dehydroquinate dehydratase II: aroQ (HNI00_02955).
4. 3-Dehydroshikimate <=> Shikimate. Reaction R02413. No gene is listed for this step.
5. Shikimate => Shikimate 3-phosphate. ATP + Shikimate <=> ADP + Shikimate 3-phosphate (R02412, EC 2.7.1.71). Catalysed by shikimate kinase: HNI00_20950.
6. Shikimate 3-phosphate <=> 5-O-(1-Carboxyvinyl)-3-phosphoshikimate. Phosphoenolpyruvate + Shikimate 3-phosphate <=> Orthophosphate + 5-O-(1-Carboxyvinyl)-3-phosphoshikimate (R03460, EC 2.5.1.19). Catalysed by 3-phosphoshikimate 1-carboxyvinyltransferase: aroA (HNI00_21405).
7. 5-O-(1-Carboxyvinyl)-3-phosphoshikimate => Chorismate. 5-O-(1-Carboxyvinyl)-3-phosphoshikimate <=> Chorismate + Orthophosphate (R01714, EC 4.2.3.5). Catalysed by chorismate synthase: aroC (HNI00_00435).

[Phenylalanine biosynthesis, chorismate => phenylpyruvate => phenylalanine (module M00024, partly present)]
1. Chorismate <=> Prephenate (R01715, EC 5.4.99.5). Catalysed by chorismate mutase: aroH (HNI00_07215).
2. Prephenate => Phenylpyruvate. Prephenate <=> Phenylpyruvate + H2O + CO2 (R01373, EC 4.2.1.51). Catalysed by prephenate dehydratase: pheA (HNI00_08935).
3. Phenylpyruvate <=> L-Phenylalanine. L-Phenylalanine + 2-Oxoglutarate <=> Phenylpyruvate + L-Glutamate (R00694, EC 2.6.1.1, 2.6.1.9). Catalysed by aspartate aminotransferase: HNI00_01705; histidinol-phosphate aminotransferase: HNI00_15305.

[Further reactions]
  3-(4-Hydroxyphenyl)pyruvate <=> L-Tyrosine. L-Tyrosine + 2-Oxoglutarate <=> 3-(4-Hydroxyphenyl)pyruvate + L-Glutamate (R00734, EC 2.6.1.1, 2.6.1.9). Catalysed by aspartate aminotransferase: HNI00_01705; histidinol-phosphate aminotransferase: HNI00_15305.
  L-Arogenate => L-Tyrosine. L-Arogenate + NADP+ <=> L-Tyrosine + CO2 + NADPH + H+ (R00733, EC 1.3.1.78). Catalysed by arogenate dehydrogenase (NADP+): HNI00_15685.
  L-Arogenate => L-Phenylalanine. L-Arogenate <=> L-Phenylalanine + H2O + CO2 (R00691, EC 4.2.1.51). Catalysed by prephenate dehydratase: pheA.
  Indoleglycerol phosphate <=> Indole. Indoleglycerol phosphate <=> Indole + D-Glyceraldehyde 3-phosphate (R02340, EC 4.2.1.20). Catalysed by tryptophan synthase alpha chain: trpA; tryptophan synthase beta chain: trpB.
  Indole => L-Tryptophan. L-Serine + Indole <=> L-Tryptophan + H2O (R00674, EC 4.2.1.20). Catalysed by tryptophan synthase alpha chain: trpA; tryptophan synthase beta chain: trpB.
  Phenylpyruvate => 2-Benzylmalic acid. Phenylpyruvate + Acetyl-CoA + H2O <=> 2-Benzylmalic acid + CoA (R10500, EC 2.3.3.-). Catalysed by benzylmalate synthase: HNI00_16405.
  2-Benzylmalic acid <=> 3-Benzylmalic acid (R10501, EC 4.2.1.-). Catalysed by 3-benzylmalate isomerase: HNI00_16470.
  3-Benzylmalic acid => 2-Oxo-4-phenylbutyric acid. 3-Benzylmalic acid + NAD+ <=> 2-Oxo-4-phenylbutyric acid + CO2 + NADH + H+ (R10502, EC 1.1.1.-). Catalysed by 3-benzylmalate dehydrogenase: HNI00_16465.

[Compounds on the reference map, across all species]
Phosphoenolpyruvate; L-Tryptophan; L-Phenylalanine; L-Tyrosine; Anthranilate; 5-Phospho-alpha-D-ribose 1-diphosphate; Phenylpyruvate; 3,4-Dihydroxybenzoate; Chorismate; Prephenate; D-Erythrose 4-phosphate; Quinate; D-Fructose 1,6-bisphosphate; L-Aspartate 4-semialdehyde; Indole; Shikimate; 3-Hydroxybenzoate; L-Arogenate; 3-Dehydroquinate; D-Fructose 1-phosphate; 3-(4-Hydroxyphenyl)pyruvate; 5-O-(1-Carboxyvinyl)-3-phosphoshikimate; 1-(2-Carboxyphenylamino)-1-deoxy-D-ribulose 5-phosphate; 3-Dehydroshikimate; Shikimate 3-phosphate; Indoleglycerol phosphate; N-(5-Phospho-D-ribosyl)anthranilate; 2-Dehydro-3-deoxy-D-arabino-heptonate 7-phosphate; 6-Deoxy-5-ketofructose 1-phosphate; 2-Amino-3,7-dideoxy-D-threo-hept-6-ulosonic acid; L-Homophenylalanine; 2-Oxo-4-phenylbutyric acid; 2-Benzylmalic acid; 3-Benzylmalic acid; (4R,5R)-4,5-Dihydroxycyclohexa-1(6),2-diene-1-carboxylate

[Modules complete in this genome]
  Tryptophan biosynthesis, chorismate => tryptophan (M00023)

[Related pathways]
  Glycolysis / Gluconeogenesis; Pentose phosphate pathway; Ubiquinone and other terpenoid-quinone biosynthesis; Tyrosine metabolism; Phenylalanine metabolism; Tryptophan metabolism; Carbon fixation by Calvin cycle; Folate biosynthesis
